Biosynthesis of various plant secondary metabolites - Shewanella dokdonensis
KEGG pathway sdk00999
Organism: Shewanella dokdonensis (Prokaryotes > Bacteria > other Gammaproteobacteria > Shewanella)
Projected from a reference pathway through KEGG orthologs, so not all of it need apply to this organism.
Class: Metabolism > Biosynthesis of other secondary metabolites

Reactions
L-Methionine => S-Adenosyl-L-methionine. Orthophosphate + Diphosphate + S-Adenosyl-L-methionine <=> ATP + L-Methionine + H2O (R00177, EC 2.5.1.6). Catalysed by S-adenosylmethionine synthetase: metK (KHX94_05110).
3-Dehydroshikimate => 3,5-Dehydroshikimate. 3-Dehydroshikimate + NADP+ <=> 3,5-Dehydroshikimate + NADPH + H+ (R12885, EC 1.1.1.25). Catalysed by shikimate dehydrogenase: aroE (KHX94_08495).
